L-proline biosynthesis in Enterococcus faecalis V583

Class: Amino-acid biosynthesis. Proteins placed by automatic annotation (unreviewed entries).

Sub-pathway: L-proline from L-glutamate 5-semialdehyde
Step 1 of 1: pyrroline-5-carboxylate reductase (EC 1.5.1.2). Genes: proC (EF_2424, Q831S6), proC (EF_0961, Q836Y3)
  L-proline + NAD(+) = (S)-1-pyrroline-5-carboxylate + NADH + 2 H(+) [RHEA:14105]
  L-proline + NADP(+) = (S)-1-pyrroline-5-carboxylate + NADPH + 2 H(+) [RHEA:14109]
